Pentose phosphate pathway in Bacteroides massiliensis B84634
Subsystem of AGORA2 Bacteroides massiliensis B84634, a genome-scale metabolic model of Bacteroides massiliensis B84634, version 2.01. It holds 19 reactions and 22 genes.

1. Deoxyribokinase, EC 2.7.1.15
   ATP + 2-deoxy-D-ribose → 2-deoxy-D-ribose 5-phosphate(2-) + ADP + proton  (cytosol)
   Genes: g.29559.CDS.1874 or g.29559.CDS.3996
   Rhea 30874; KEGG R02750; MetaNetX MNXR97781

2. 2-Deoxy-D-ribose-5-phosphate acetaldehyde-lyase, EC 4.1.2.4
   2-deoxy-D-ribose 5-phosphate(2-) ⇌ Acetaldehyde + Glyceraldehyde 3-phosphate  (cytosol)
   Genes: g.29559.CDS.3755
   MetaNetX MNXR50871

3. 2-dehydro-3-deoxy-D-gluconate-6-phosphate, EC 4.1.2.14
   2-Dehydro-3-deoxy-D-gluconate 6-phosphate ⇌ Glyceraldehyde 3-phosphate + Pyruvate  (cytosol)
   Genes: 1121098.4.1376_1.peg
   MetaNetX MNXR55318

4. Transaldolase, EC 2.2.1.2
   Glyceraldehyde 3-phosphate + Sedoheptulose 7-phosphate ⇌ D-Erythrose 4-phosphate + D-Fructose 6-phosphate  (cytosol)
   Genes: 1121098.4.1400_41.peg
   KEGG R01827; MetaNetX MNXR104715

5. Sedoheptulose 1,7-bisphosphate D-glyceraldehyde-3-phosphate-lyase, EC 4.1.2.13
   Sedoheptulose 1,7-bisphosphate ⇌ Dihydroxyacetone phosphate + D-Erythrose 4-phosphate  (cytosol)
   Genes: g.29559.CDS.3380 or (g.29559.CDS.3840 or g.29559.CDS.560)
   MetaNetX MNXR2186

6. Transketolase, EC 2.2.1.1
   D-Erythrose 4-phosphate + D-xylulose 5-phosphate(2-) ⇌ D-Fructose 6-phosphate + Glyceraldehyde 3-phosphate  (cytosol)
   Genes: 1121098.4.3598_42.peg
   KEGG R01830; MetaNetX MNXR104869

7. Transketolase, EC 2.2.1.1
   alpha-D-Ribose 5-phosphate + D-xylulose 5-phosphate(2-) ⇌ Glyceraldehyde 3-phosphate + Sedoheptulose 7-phosphate  (cytosol)
   Genes: 1121098.4.3598_42.peg
   MetaNetX MNXR104868

8. ATPSedoheptulose 7-phosphate 1-phosphotransferase, EC 2.7.1.11
   ATP + Sedoheptulose 7-phosphate → ADP + proton + Sedoheptulose 1,7-bisphosphate  (cytosol)
   Genes: g.29559.CDS.3064 or g.29559.CDS.516 or g.29559.CDS.3442
   MetaNetX MNXR4174

9. 2-Deoxy-D-Ribose 1-Phosphate 1, 5-Phosphomutase Ec:5.4.2.7
   2-Deoxy-D-ribose 1-phosphate ⇌ 2-deoxy-D-ribose 5-phosphate(2-)  (cytosol)
   Genes: g.29559.CDS.1272
   MetaNetX MNXR4396

10. D-Glucono-1,5-lactone lactonohydrolase, EC 3.1.1.17
   Gluconolactone + Water ⇌ D-gluconate + proton  (cytosol)
   Genes: 1121098.3.peg.2192
   MetaNetX MNXR5689

11. beta-D-Glucose-6-phosphateNADP+ 1-oxoreductase, EC 1.1.1.49
   beta-D-glucose 6-phosphate + Nicotinamide adenine dinucleotide phosphate ⇌ 6-phospho-D-glucono-1,5-lactone + proton + Nicotinamide adenine dinucleotide phosphate - reduced  (cytosol)
   Genes: 1121098.4.1505_46.peg
   MetaNetX MNXR2456

12. 6-Phosphogluconolactonase, EC 3.1.1.31
   6-phospho-D-glucono-1,5-lactone + Water → 6-Phospho-D-gluconate + proton  (cytosol)
   Genes: 1121098.4.1506_31.peg
   Rhea 12559; KEGG R02035; MetaNetX MNXR102539

13. Phosphogluconate Dehydrogenase, EC 1.1.1.351, 1.1.1.44
   6-Phospho-D-gluconate + Nicotinamide adenine dinucleotide phosphate → Carbon dioxide + Nicotinamide adenine dinucleotide phosphate - reduced + D-ribulose 5-phosphate(2-)  (cytosol)
   Genes: 1121098.4.1504_18.peg
   Rhea 10119; KEGG R01528; MetaNetX MNXR100389

14. Ribulose 5-Phosphate 3-Epimerase, EC 5.1.3.1
   D-ribulose 5-phosphate(2-) ⇌ D-xylulose 5-phosphate(2-)  (cytosol)
   Genes: g.29559.CDS.2276 or g.29559.CDS.677
   KEGG R01529; MetaNetX MNXR104083

15. Ribose-5-Phosphate Isomerase, EC 5.3.1.6
   alpha-D-Ribose 5-phosphate ⇌ D-ribulose 5-phosphate(2-)  (cytosol)
   Genes: 1121098.4.3597_40.peg
   MetaNetX MNXR104084

16. glucose 6-phosphate dehydrogenase
   D-Glucose 6-phosphate + Nicotinamide adenine dinucleotide phosphate → 6-phospho-D-glucono-1,5-lactone + proton + Nicotinamide adenine dinucleotide phosphate - reduced  (cytosol)
   Genes: 1121098.4.1505_46.peg

17. Phosphopentomutase, EC 5.4.2.-, 5.4.2.2, 5.4.2.7
   alpha-D-Ribose 1-phosphate ⇌ alpha-D-Ribose 5-phosphate  (cytosol)
   Genes: g.29559.CDS.738 or g.29559.CDS.1272
   MetaNetX MNXR103115

18. Phosphoribosylpyrophosphate Synthetase, EC 2.7.6.1
   ATP + alpha-D-Ribose 5-phosphate ⇌ AMP + proton + 5-Phospho-alpha-D-ribose 1-diphosphate  (cytosol)
   Genes: g.29559.CDS.1137
   MetaNetX MNXR103215

19. Ribokinase, EC 2.7.1.15
   ATP + D-ribose → ADP + proton + alpha-D-Ribose 5-phosphate  (cytosol)
   Genes: g.29559.CDS.1874 or g.29559.CDS.3996
   MetaNetX MNXR103431